Organism: Aquilegia oxysepala
Source: MapMan bin assignment (PLAZA 5.0)

Subgroup 1 (38):
Aqoxy7G03324 Aqoxy5G02964 Aqoxy5G03445 Aqoxy7G03609 Aqoxy7G02725 Aqoxy4G00022 Aqoxy7G00006 Aqoxy2G03850 Aqoxy6G02823 Aqoxy5G01314 Aqoxy5G01186 Aqoxy3G00079 Aqoxy2G00615 Aqoxy1G00611 Aqoxy1G00572 Aqoxy6G00781 Aqoxy1G03401 Aqoxy2G00111 Aqoxy7G03185 Aqoxy2G03077 Aqoxy5G03136 Aqoxy1G00731 Aqoxy1G00945 Aqoxy1G01472 Aqoxy6G01356
Aqoxy6G00404 Aqoxy7G03515 Aqoxy7G00911 Aqoxy7G01294 Aqoxy1G01181 Aqoxy6G01449 Aqoxy7G03425 Aqoxy1G03315 Aqoxy3G02726 Aqoxy1G03632 Aqoxy3G00091 Aqoxy4G00617 Aqoxy2G01054

SUMO (5):
Aqoxy2G02966, Aqoxy2G03890, Aqoxy3G02988, Aqoxy5G04000, Aqoxy6G00877

RUB (14):
Aqoxy4G03193, Aqoxy3G02735, Aqoxy3G02726, Aqoxy3G01472, Aqoxy7G00418, Aqoxy2G00042, Aqoxy7G02966, Aqoxy6G01049, Aqoxy5G01565, Aqoxy3G04043, Aqoxy7G03515, Aqoxy5G03494, Aqoxy4G00617, Aqoxy5G02055

MapMan bin: Protein homeostasis > ubiquitin-proteasome system > ubiquitin-fold protein deconjugation
Identifier: 19.2.3
Parent bin: Protein homeostasis > ubiquitin-proteasome system
Child terms with annotated genes: Protein homeostasis > ubiquitin-proteasome system > ubiquitin-fold protein deconjugation > ubiquitin deconjugation (38); Protein homeostasis > ubiquitin-proteasome system > ubiquitin-fold protein deconjugation > SUMO deconjugation (5); Protein homeostasis > ubiquitin-proteasome system > ubiquitin-fold protein deconjugation > RUB deconjugation (14)
